Mannose type O-glycan biosynthesis - Eurytemora carolleeae
KEGG pathway eaf00515
Organism: Eurytemora carolleeae (Eukaryotes > Animals > other Arthropods > Crustaceans)
Derived from the reference map by orthology, which does not show that the pathway is active here.
Class: Metabolism > Glycan biosynthesis and metabolism

Reactions
- Dolichyl phosphate D-mannose + [Protein]-L-serine => (Man)1 (Ser/Thr)1. Dolichyl phosphate D-mannose + [Protein]-L-serine <=> Dolichyl phosphate + G13027 (R07620, EC 2.4.1.109). Catalysed by dolichyl-phosphate-mannose-protein mannosyltransferase: 111712560, rt (111715806), twisted (111718386).
- (GalNAc)1 (GlcNAc)1 (Man)1 (Rib-ol)2 (Xyl)1 (P)3 (Ser/Thr)1 => (GalNAc)1 (GlcA)1 (GlcNAc)1 (Man)1 (Rib-ol)2 (Xyl)1 (P)3 (Ser/Thr)1. G13095 + UDP-D-glucuronate <=> G13096 + UDP (R12296, EC 2.4.1.-). Catalysed by beta-1,4-glucuronyltransferase 1: 111701473.
- (GalNAc)1 (GlcA)1 (GlcNAc)1 (Man)1 (Rib-ol)2 (Xyl)1 (P)3 (Ser/Thr)1 => (GalNAc)1 (GlcA)1 (GlcNAc)1 (Man)1 (Rib-ol)2 (Xyl)2 (P)3 (Ser/Thr)1. G13096 + UDP-D-xylose <=> G13097 + UDP (R12297, EC 2.4.2.-). Catalysed by glycosyltransferase-like protein LARGE: 111707196.
- (GalNAc)1 (GlcA)1 (GlcNAc)1 (Man)1 (Rib-ol)2 (Xyl)2 (P)3 (Ser/Thr)1 => (GalNAc)1 (GlcA)2 (GlcNAc)1 (Man)1 (Rib-ol)2 (Xyl)2 (P)3 (Ser/Thr)1. G13097 + UDP-D-glucuronate <=> G13098 + UDP (R12298, EC 2.4.1.-). Catalysed by glycosyltransferase-like protein LARGE: 111707196.
- (Man)1 (Ser/Thr)1 => (GlcNAc)1 (Man)1 (Ser/Thr)1. UDP-N-acetyl-D-glucosamine + G13027 <=> UDP + G13026 (R07619, EC 2.4.1.-). Catalysed by beta-1,2-N-acetylglucosaminyltransferase: 111706804.

Other genes on the map
- 111706179: beta-1,4-galactosyltransferase 1 [K07966; EC 2.4.1.22, 2.4.1.90, 2.4.1.38, 2.4.1.-]
- 111706000: beta-1,4-galactosyltransferase 4 [K07967; EC 2.4.1.22, 2.4.1.90, 2.4.1.38, 2.4.1.-]
